Glycerolipid metabolism in unclassified Clostridiales 2 (metagenomic species pangenome msp_1261)
Subsystem of Gut microbiome atlas model msp_1261, a genome-scale metabolic model of unclassified Clostridiales 2 (metagenomic species pangenome msp_1261). It holds 9 reactions.
The model file names no subsystems; reactions are grouped by the subsystem or pathway that their identifiers have in BiGG, VMH, KEGG or MetaCyc, so a group may be only a fragment of its pathway.

reaction | equation | compartment | EC | gene rule | PMID
rxn00763: Glycerol:NAD+ oxidoreductase | NADH + H+ + D-Glyceraldehyde → NAD + Glycerol | cytosol | 1.1.1.1, 1.1.1.2, 1.1.1.21, 1.1.1.72 | - | -
rxn00765: Glycerol:NADP+ oxidoreductase | NADPH + H+ + D-Glyceraldehyde → NADP + Glycerol | cytosol | 1.1.1.1, 1.1.1.2, 1.1.1.21, 1.1.1.72 | - | -
rxn00983: Glycerol-ester acylhydrolase | H2O + Glyceride → Carboxylic acid + H+ + Glycerol | cytosol | 3.1.1.23, 3.1.1.79 | - | -
rxn05901: acyl-CoA:sn-glycerol-3-phosphate 1-O-acyltransferase | Glycerol-3-phosphate + Acyl-CoA → CoA + 1-Acyl-sn-glycerol 3-phosphate | cytosol | 2.3.1.15 | - | -
rxn06140: 1-acylglycerol-3-phosphate O-acyltransferase | 1-Acyl-sn-glycerol 3-phosphate + Acyl-CoA → CoA + 1,2-diacyl-sn-glycerol 3-phosphate | cytosol | 2.3.1.51 | - | -
rxn06139: ATP:1,2-diacylglycerol 3-phosphotransferase | ATP + 1,2-Diacyl-sn-glycerol → ADP + 1,2-diacyl-sn-glycerol 3-phosphate | cytosol | 2.7.1.107 | - | -
rxn06219: UDPglucose:1,2-diacylglycerol 3-D-glucosyltransferase | UDP-glucose + 1,2-Diacyl-sn-glycerol ⇌ UDP + Glcbeta1->3acyl2Gro | cytosol | 2.4.1.157 | - | -
rxn06671: Diglucosyl diacylglycerol synthase | UDP-glucose + Glcbeta1->3acyl2Gro ⇌ UDP + Diglucosyl-diacylglycerol | cytosol | 2.4.1.- | - | -
rxn11609: Digalactosyl-diacylglycerol galactohydrolase | H2O + DGDG → Galactose + MGDG | cytosol | 3.2.1.22 | - | -